Protein biosynthesis > ribosome biogenesis > small ribosomal subunit (SSU) > SSU proteome > component RPS13
Anthoceros agrestis, MapMan bin assignment (PLAZA 5.0)

Identifier: 17.1.3.1.14
Parent bin: Protein biosynthesis > ribosome biogenesis > small ribosomal subunit (SSU) > SSU proteome

Genes assigned to this bin (2):
- AagrBONN_evm.TU.Sc2ySwM_344.598
- AagrBONN_evm.TU.Sc2ySwM_369.290
